Menaquinone biosynthesis in Paraburkholderia atlantica

Class: Quinol/quinone metabolism. Proteins placed by automatic annotation (unreviewed entries).

Sub-pathway: menaquinol from 1,4-dihydroxy-2-naphthoate
Step 2 of 2: demethylmenaquinone methyltransferase (EC 2.1.1.163); 2-methoxy-6-polyprenyl-1,4-benzoquinol methylase (EC 2.1.1.201). Genes: ubiE (HDG40_004870, A0A6I1QHP1)
  a 2-demethylmenaquinol + S-adenosyl-L-methionine = a menaquinol + S-adenosyl-L-homocysteine + H(+) [RHEA:42640]
  a 2-methoxy-6-(all-trans-polyprenyl)benzene-1,4-diol + S-adenosyl-L-methionine = a 5-methoxy-2-methyl-3-(all-trans-polyprenyl)benzene-1,4-diol + S-adenosyl-L-homocysteine + H(+) [RHEA:28286]

Not placed at a step:
Member: 1,4-dihydroxy-2-naphthoyl-CoA synthase (EC 4.1.3.36). Genes: menB (HDG40_001638, A0A6I1PSY3)
  2-succinylbenzoyl-CoA + H(+) = 1,4-dihydroxy-2-naphthoyl-CoA + H2O [RHEA:26562]
